# Drug metabolism - cytochrome P450 - Hemiscyllium ocellatum (epaulette shark)
KEGG pathway hoc00982
Organism: Hemiscyllium ocellatum (epaulette shark) (Eukaryotes > Animals > other Vertebrates > Cartilaginous fishes)
The steps and any description are KEGG's general ones. This genome's genes are matched to them by orthology.
Class: Metabolism > Xenobiotics biodegradation and metabolism

Reactions:
* Morphine (BAN) => Morphine-3-glucuronide. Morphine + UDP-glucuronate <=> Morphine-3-glucuronide + UDP (R08262, EC 2.4.1.17). Catalysed by glucuronosyltransferase: 132814027, 132817239, 132817240, 132823138, 132825160, 132834154, 132834155, 132834187, 132834188, 132834189, 132834242, 132834365, 132834366.
* Morphine (BAN) => Morphine-6-glucuronide. Morphine + UDP-glucuronate <=> Morphine-6-glucuronide + UDP (R08263, EC 2.4.1.17). Catalysed by glucuronosyltransferase: 132814027, 132817239, 132817240, 132823138, 132825160, 132834154, 132834155, 132834187, 132834188, 132834189, 132834242, 132834365, 132834366.
* Codeine (USP) => Codeine-6-glucuronide. UDP-glucuronate + Codeine <=> UDP + Codeine-6-glucuronide (R08261, EC 2.4.1.17). Catalysed by glucuronosyltransferase: 132814027, 132817239, 132817240, 132823138, 132825160, 132834154, 132834155, 132834187, 132834188, 132834189, 132834242, 132834365, 132834366.
* Tamoxifen (INN) => Tamoxifen N-oxide. Tamoxifen + Oxygen + NADPH + H+ <=> Tamoxifen N-oxide + NADP+ + H2O (R08266, EC 1.14.13.8). Catalysed by dimethylaniline monooxygenase (N-oxide forming) / hypotaurine monooxygenase: 132818968.
* Aldophosphamide => 4-Glutathionyl cyclophosphamide. Aldophosphamide + Glutathione <=> 4-Glutathionyl cyclophosphamide + H2O (R08280, EC 2.5.1.18). Catalysed by glutathione S-transferase: gsta.1 (132807401), 132813061, mgst3a (132818671), 132824015, 132824046, 132826330, 132826773, 132826774, 132827046, 132827216, 132827217, 132827218, 132827220, 132827254, 132827264, 132827417, 132827430, 132828148, mgst3b (132829904), mgst2 (132833223); prostaglandin-H2 D-isomerase / glutathione transferase: 132833365; glutathione S-transferase P: 132808834, 132808840.
* Aldophosphamide => Alcophosphamide. Aldophosphamide + NADH + H+ <=> Alcophosphamide + NAD+ (R08281, EC 1.1.1.1). Catalysed by S-(hydroxymethyl)glutathione dehydrogenase / alcohol dehydrogenase: 132833242.
* Aldophosphamide => Carboxyphosphamide. Aldophosphamide + NAD+ + H2O <=> Carboxyphosphamide + NADH + H+ (R08282, EC 1.2.1.5). Catalysed by aldehyde dehydrogenase (NAD(P)+): aldh3b1 (132817791).
* Aldophosphamide => Carboxyphosphamide. Aldophosphamide + NADP+ + H2O <=> Carboxyphosphamide + NADPH + H+ (R08283, EC 1.2.1.5). Catalysed by aldehyde dehydrogenase (NAD(P)+): aldh3b1.
* 2-Phenyl-1,3-propanediol monocarbamate => 3-Carbamoyl-2-phenylpropionaldehyde. 2-Phenyl-1,3-propanediol monocarbamate + NAD+ <=> 3-Carbamoyl-2-phenylpropionaldehyde + NADH + H+ (R08306, EC 1.1.1.1). Catalysed by S-(hydroxymethyl)glutathione dehydrogenase / alcohol dehydrogenase: 132833242.
* 3-Carbamoyl-2-phenylpropionaldehyde => 3-Carbamoyl-2-phenylpropionic acid. 3-Carbamoyl-2-phenylpropionaldehyde + NAD+ + H2O <=> 3-Carbamoyl-2-phenylpropionic acid + NADH + H+ (R08307, EC 1.2.1.5). Catalysed by aldehyde dehydrogenase (NAD(P)+): aldh3b1.
* 4-Hydroxy-5-phenyltetrahydro-1,3-oxazin-2-one => 5-Phenyl-1,3-oxazinane-2,4-dione. 4-Hydroxy-5-phenyltetrahydro-1,3-oxazin-2-one + NAD+ <=> 5-Phenyl-1,3-oxazinane-2,4-dione + NADH + H+ (R08310, EC 1.1.1.1). Catalysed by S-(hydroxymethyl)glutathione dehydrogenase / alcohol dehydrogenase: 132833242.
* Carbamazepine (JP19/USP/INN) => Carbamazepine-10,11-epoxide. Carbamazepine + NADPH + H+ + Oxygen <=> Carbamazepine-10,11-epoxide + NADP+ + H2O (R08312, EC 1.14.14.1). Catalysed by cytochrome P450 family 2 subfamily C8: 132836750.
* Didemethylcitalopram => Citalopram aldehyde. Didemethylcitalopram + H2O + Oxygen <=> Citalopram aldehyde + Ammonia + Hydrogen peroxide (R08348, EC 1.4.3.4). Catalysed by monoamine oxidase: 132820063, maoa (132820765), 132835207.
* Citalopram aldehyde => Citalopram propionic acid. Citalopram aldehyde + H2O + Oxygen <=> Citalopram propionic acid + Hydrogen peroxide (R08349, EC 1.2.3.1). Catalysed by aldehyde oxidase: 132817668.
* Demethylcitalopram => Citalopram aldehyde. Demethylcitalopram + Oxygen + H2O <=> Citalopram aldehyde + Methylamine + Hydrogen peroxide (R08347, EC 1.4.3.4). Catalysed by monoamine oxidase: 132820063, maoa, 132835207.
* Citalopram (USP/INN) => Citalopram aldehyde. Citalopram + Oxygen + H2O <=> Citalopram aldehyde + Dimethylamine + Hydrogen peroxide (R08346, EC 1.4.3.4). Catalysed by monoamine oxidase: 132820063, maoa, 132835207.
